Mycbpap
Organism: Rattus norvegicus (translated from human by orthology)
Identifier: M0RBQ9

Regulation collected from pathway and interaction resources:
1. Cbl activates Mycbpap [SIGNOR; PMID 17255943]
2. Binding partners, no direction known: Mycbp [HINT, HPRD, IntAct, Lit-BM-17, SPIKE; PMID 12151104, 12223483, 16189514]; Prkar2a [HPRD, SPIKE; PMID 12151104, 16189514]